Organism: Aliidiomarina shirensis. Proteins placed by automatic annotation (unreviewed entries).

Sub-pathway: chorismate from D-erythrose 4-phosphate and phosphoenolpyruvate
Step 2 of 7: 3-dehydroquinate synthase (EC 4.2.3.4). Genes: aroB (CWE13_09055, A0A432WT79)
  7-phospho-2-dehydro-3-deoxy-D-arabino-heptonate = 3-dehydroquinate + phosphate [RHEA:21968]
Step 3 of 7: 3-dehydroquinate dehydratase (EC 4.2.1.10). Genes: aroQ (CWE13_07565, A0A432WSF6)
  3-dehydroquinate = 3-dehydroshikimate + H2O [RHEA:21096]
Step 4 of 7: shikimate dehydrogenase (NADP(+)) (EC 1.1.1.25). Genes: aroE (CWE13_11525, A0A432WP23)
  shikimate + NADP(+) = 3-dehydroshikimate + NADPH + H(+) [RHEA:17737]
Step 5 of 7: shikimate kinase (EC 2.7.1.71). Genes: aroK (CWE13_09060, A0A432WT80)
  shikimate + ATP = 3-phosphoshikimate + ADP + H(+) [RHEA:13121]
Step 6 of 7: 3-phosphoshikimate 1-carboxyvinyltransferase (EC 2.5.1.19). Genes: aroA (CWE13_01850, A0A432WX98)
  3-phosphoshikimate + phosphoenolpyruvate = 5-O-(1-carboxyvinyl)-3-phosphoshikimate + phosphate [RHEA:21256]
Step 7 of 7: chorismate synthase (EC 4.2.3.5). Genes: aroC (CWE13_03235, A0A432WY19)
  5-O-(1-carboxyvinyl)-3-phosphoshikimate = chorismate + phosphate [RHEA:21020]

Pathway: chorismate biosynthesis (metabolic intermediate biosynthesis) in Aliidiomarina shirensis.
